Plant cellulose biosynthesis in Cucurbita maxima

Class: Glycan metabolism. Proteins placed by automatic annotation (unreviewed entries).

Member: cellulose synthase (UDP-forming) (EC 2.4.1.12). Genes: LOC111465912 (A0A6J1HM80), LOC111467150 (A0A6J1HXG9), LOC111471446 (A0A6J1I7B8), LOC111472638 (A0A6J1I945), LOC111476600 (A0A6J1IIK1), LOC111478128 (A0A6J1IRS1), LOC111480220 (A0A6J1J0I0), LOC111485751 (A0A6J1JML2), LOC111488491 (A0A6J1JWF1), LOC111490371 (A0A6J1K3P3), LOC111496754 (A0A6J1KMX4), LOC111495711 (A0A6J1KNA5), LOC111497748 (A0A6J1KW99), LOC111498781 (A0A6J1L0P5)
  [(1->4)-beta-D-glucosyl](n) + UDP-alpha-D-glucose = [(1->4)-beta-D-glucosyl](n+1) + UDP + H(+) [RHEA:19929]
